Carbohydrates and related molecules in Pseudomonas resinovorans NBRC 106553
Subsystem of EMBL GEMs Pseudomonas resinovorans NBRC 106553, a genome-scale metabolic model of Pseudomonas resinovorans NBRC 106553. It holds 8 reactions and 5 genes.
The model file names no subsystems; reactions are grouped by the subsystem or pathway that their identifiers have in BiGG, VMH, KEGG or MetaCyc, so a group may be only a fragment of its pathway.

1. Aldehyde dehydrogenase  propanal  NAD (ALDD3)
   H2O + NAD+ + Propanal → 2 H+ + NADH + Propionate (n-C3:0)  (cytosol)
   Genes: WP_016494205.1

2. Aldehyde dehydrogenase  aminoacetaldehyde  NAD (ALDD31_1)
   H2O + NAD+ + Aminoacetaldehyde → Glycine + H+ + NADH  (cytosol)
   Genes: WP_016494205.1

3. Aldehyde dehydrogenase  hexanal  NAD (ALDD6), EC 1.2.1.3, 1.2.1.36, 1.2.1.48
   H2O + NAD+ + Hexanal → 2 H+ + Hexanoate (n-C6:0) + NADH  (cytosol)
   Genes: WP_016494205.1

4. FORAMD, EC 3.5.1.49
   H2O + Formamide → Formate + Ammonium  (cytosol)
   Genes: WP_041770561.1

5. Galactarate dehydratase (GALCTD_1), EC 4.2.1.42
   D Galactarate → H2O + 5 Dehydro 4 deoxy D glucarate  (cytosol)
   Genes: WP_016490569.1

6. 5 dehydro 4 deoxyglucarate aldolase (GLCRAL_1), EC 4.1.2.20
   5 Dehydro 4 deoxy D glucarate → Pyruvate + 2 Hydroxy 3 oxopropanoate  (cytosol)

7. 2 hydroxy 3 oxopropionate reductase  NAD (HOXPRx), EC 1.1.1, 1.1.1.60
   (R)-Glycerate + NAD+ ⇌ H+ + NADH + 2 Hydroxy 3 oxopropanoate  (cytosol)
   Genes: WP_016492085.1

8. Glucarate dehydratase (GLCRD_1), EC 4.2.1.40
   D-Glucarate → H2O + 5 Dehydro 4 deoxy D glucarate  (cytosol)
   Genes: WP_016490568.1